Succinyl-CoA degradation in Dyella dinghuensis

Class: Ketone metabolism. Proteins placed by automatic annotation (unreviewed entries).

Member: acetate CoA-transferase (EC 2.8.3.8). Genes: EKH79_16270 (A0A3S0PEV3)
  an acyl-CoA + acetate = a carboxylate + acetyl-CoA [RHEA:13381]
